Pathway: Cobalamin transport and metabolism - Anopheles coluzzii
KEGG pathway acoz04980
Organism: Anopheles coluzzii (Eukaryotes > Animals > Insects > Diptera)
Derived from the reference map by orthology, which does not show that the pathway is active here.
Only part of this genome's gene assignments is listed here.
Class: Organismal Systems > Digestive system

Genes
  120955031: peroxiredoxin 1 [K13279; EC 1.11.1.24]
  Hcf (120953184): LOW QUALITY PROTEIN: host cell factor [K14966]
